Tetrahydrofolate biosynthesis in Panacagrimonas perspica

Class: Cofactor biosynthesis. Proteins placed by automatic annotation (unreviewed entries).

Sub-pathway: 2-amino-4-hydroxy-6-hydroxymethyl-7,8-dihydropteridine diphosphate from 7,8-dihydroneopterin triphosphate
Step 3 of 4: dihydroneopterin aldolase (EC 4.1.2.25); 7,8-dihydroneopterin epimerase (EC 5.1.99.8). Genes: DFR24_3096 (A0A4S3K9Q8)
  7,8-dihydroneopterin = 6-hydroxymethyl-7,8-dihydropterin + glycolaldehyde [RHEA:10540]
  7,8-dihydroneopterin = 7,8-dihydromonapterin [RHEA:45328]

Sub-pathway: 7,8-dihydrofolate from 2-amino-4-hydroxy-6-hydroxymethyl-7,8-dihydropteridine diphosphate and 4-aminobenzoate
Step 1 of 2: dihydropteroate synthase (EC 2.5.1.15). Genes: DFR24_2223 (A0A4V3F6I6)
  (7,8-dihydropterin-6-yl)methyl diphosphate + 4-aminobenzoate = 7,8-dihydropteroate + diphosphate [RHEA:19949]
Step 2 of 2: tetrahydrofolate synthase (EC 6.3.2.17); dihydrofolate synthase (EC 6.3.2.12). Genes: DFR24_1895 (A0A4R7PEG2)
  (6S)-5,6,7,8-tetrahydrofolyl-(gamma-L-Glu)(n) + L-glutamate + ATP = (6S)-5,6,7,8-tetrahydrofolyl-(gamma-L-Glu)(n+1) + ADP + phosphate + H(+) [RHEA:10580]
  7,8-dihydropteroate + L-glutamate + ATP = 7,8-dihydrofolate + ADP + phosphate + H(+) [RHEA:23584]
  10-formyltetrahydrofolyl-(gamma-L-Glu)(n) + L-glutamate + ATP = 10-formyltetrahydrofolyl-(gamma-L-Glu)(n+1) + ADP + phosphate + H(+) [RHEA:51904]
  (6R)-5,10-methylenetetrahydrofolyl-(gamma-L-Glu)(n) + L-glutamate + ATP = (6R)-5,10-methylenetetrahydrofolyl-(gamma-L-Glu)(n+1) + ADP + phosphate + H(+) [RHEA:51912]

Sub-pathway: 5,6,7,8-tetrahydrofolate from 7,8-dihydrofolate
Step 1 of 1: dihydrofolate reductase (EC 1.5.1.3). Genes: DFR24_2193 (A0A4R7PF28)
  (6S)-5,6,7,8-tetrahydrofolate + NADP(+) = 7,8-dihydrofolate + NADPH + H(+) [RHEA:15009]

Not placed at a step:
Other members. Genes: DFR24_4677 (A0A4R7NTU8)
